# RNA processing > RNA modification > tRNA maturation > tRNA methylation > tRNA guanine-methyltransferase (TRM10)

Organism: Zea mays
Source: MapMan bin assignment (MapMan store resource 537)

Genes assigned to this bin (3):
- LOC100383580 (uncharacterized LOC100383580)
- LOC103645932 (tRNA methyltransferase 10 homolog A)
- Zm00001d035292

Identifier: 16.2.4.12.11
Parent bin: RNA processing > RNA modification > tRNA maturation > tRNA methylation
